Porphyrin and chlorophyll metabolism in uncultured Gardnerella sp.
Subsystem of 293424.8 (emmamglass/bacterialvaginosis_interactions), a genome-scale metabolic model of uncultured Gardnerella sp.. It holds 8 reactions and 9 genes.
The model file names no subsystems; reactions are grouped by the subsystem or pathway that their identifiers have in BiGG, VMH, KEGG or MetaCyc, so a group may be only a fragment of its pathway.
The model names genes by KEGG entries, such as clg:Calag_1153. These are probably homologs, not this organism's own genes.

reaction | equation | compartment | EC | gene rule | PMID
Uroporphyrinogen Methyltransferase | 2 S-Adenosyl-L-methionine + UroporphyrinogenIII <-> 2 S-Adenosyl-homocysteine + Precorrin 2 + H+ | cytosol | 2.1.1.107 | clg:Calag_1153 | -
S-Adenosyl-L-Methionine:Cobalt-Precorrin-5B (C1)-Methyltransferase | Cobalt-precorrin 5B + S-Adenosyl-L-methionine <-> Cobalt-precorrin 6 + S-Adenosyl-homocysteine + H+ | cytosol | 2.1.1.195 | pth:PTH_0951 or fpra:CG447_11805 | -
alpha-ribazole 5-phosphate phosphatase | alpha-Ribazole 5'-phosphate + H2O -> alpha-Ribazole + Phosphate | cytosol | 3.1.3.73 | cjk:jk0669 | -
(S)-4-Amino-5-oxopentanoate 4,5-aminomutase | L-Glutamate1-semialdehyde <-> 5-Aminolevulinate | cytosol | 5.4.3.8 | ckp:ckrop_1905 | -
Anaerobic Cobalt Chelatase | Co2+ + Sirohydrochlorin <-> Cobalt-precorrin 2 + 2 H+ | cytosol | 4.99.1.3 | kal:KALB_1452 | -
Coproporphyrinogen-Iii:S-Adenosyl-L-Methionine Oxidoreductase(Decarboxylating) | CoproporphyrinogenIII + 2 S-Adenosyl-L-methionine <-> ProtoporphyrinogenIX + 2 5'-Deoxyadenosine + 2 CO2 + 2 L-Methionine | cytosol | 1.3.98.3, 1.3.99.22 | dfo:Dform_00671 | -
Protoporphyrinogen Oxidase | 3 O2 + ProtoporphyrinogenIX <-> 3 H2O2 + Protoporphyrin | cytosol | 1.3.3.4 | - | -
Magnesium-protoporphyrin IX chelatase | Mg + Protoporphyrin + H2O + ATP <-> Mg-protoporphyrin IX + ADP + Phosphate + 3 H+ | cytosol | 6.6.1.1 | mka:MK0192 or cij:WG74_05010 | -

Genes: clg:Calag_1153, mka:MK0192, cij:WG74_05010, cjk:jk0669, ckp:ckrop_1905, kal:KALB_1452, dfo:Dform_00671, pth:PTH_0951, fpra:CG447_11805